Path2Models BMID000000141885: Phosphonate and phosphinate metabolism
Organism: Marinomonas sp. (strain MWYL1)
2 reactions and 4 genes.
The model assigns no subsystems; reactions are grouped by the KEGG pathway of their KEGG reaction, so a group may be only a fragment of its pathway. Arrows are two-way because the pipeline did not curate directions.

1. Phosphonoacetate phosphonohydrolase (MNXR6705_i), EC 3.11.1.2
   H2O + hydrogen phosphonatoacetate(2-) <=> H(+) + acetate + phosphate  (intracellular)
   Genes: Mmwyl1_0340

2. acetyl-CoA:demethylphosphinothricin N-acetyltransferase (MNXR18463_i), EC 2.3.1.-
   H(+) + CoA + N-acetyl demethylphosphinothricin <=> acetyl-CoA(4-) + demethyl-phosphinothricin  (intracellular)
   Genes: Mmwyl1_0488 or Mmwyl1_0493 or Mmwyl1_2977

Genes: Mmwyl1_0340, Mmwyl1_0488, Mmwyl1_0493, Mmwyl1_2977